Methionine Metabolism in Geobacter uraniireducens Rf4
Subsystem of EMBL GEMs Geobacter uraniireducens Rf4, a genome-scale metabolic model of Geobacter uraniireducens Rf4. It holds 11 reactions and 12 genes.
The model file names no subsystems; reactions are grouped by the subsystem or pathway that their identifiers have in BiGG, VMH, KEGG or MetaCyc, so a group may be only a fragment of its pathway.

reaction | equation | compartment | EC | gene rule | PMID
CYSTL: Cystathionine b-lyase | L-Cystathionine + H2O => L-Homocysteine + Ammonium + Pyruvate | cytosol | 4.4.1.8 | WP_011940653.1 or WP_041245567.1 | -
AHCi: Adenosylhomocysteinase | S-Adenosyl-L-homocysteine + H2O <=> Adenosine + L-Homocysteine | cytosol | 3.3.1.1 | WP_049818934.1 | -
METS: Methionine synthase | 5-Methyltetrahydrofolate + L-Homocysteine => H+ + L-Methionine + 5,6,7,8-Tetrahydrofolate | cytosol | 2.1.1.13 | WP_011937429.1 | -
METAT: Methionine adenosyltransferase | ATP + H2O + L-Methionine => S-Adenosyl-L-methionine + Phosphate + Diphosphate | cytosol | 2.5.1.6 | WP_011938251.1 or WP_041245821.1 | -
CYTOM: Cytosine 5 methyltransferase | S-Adenosyl-L-methionine + Cytosine <=> S-Adenosyl-L-homocysteine + H+ + 5-Methylcytosine | cytosol | 2.1.1.37 | - | -
METOX1s: Methionine oxidation (spontaneous) | Hydrogen peroxide + L-Methionine => H2O + L-Methionine Sulfoxide | cytosol | - | none (spontaneous) | -
METSOXR1: L-methionine-S-oxide reductase | L-Methionine Sulfoxide + Reduced thioredoxin => H2O + L-Methionine + Oxidized thioredoxin | cytosol | 1.8.4.14 | WP_011940853.1 | -
METOX2s: Methionine oxidation 2 (spontaneous) | Hydrogen peroxide + L-Methionine => H2O + L-methionine-R-sulfoxide | cytosol | - | none (spontaneous) | -
METSOXR2: L-methionine-R-sulfoxide reductase | L-methionine-R-sulfoxide + Reduced thioredoxin => H2O + L-Methionine + Oxidized thioredoxin | cytosol | 1.8.4.14 | WP_011940853.1 or (WP_011937277.1 and WP_011940853.1) or (WP_011937305.1 and WP_011940853.1) | -
HSERTA: Homoserine O trans acetylase | Acetyl-CoA + L-Homoserine <=> CoA + O Acetyl L homoserine | cytosol | 2.3.1.31 | WP_011937520.1 | -
AHSERL2: O acetylhomoserine  thiol  lyase | Hydrogen sulfide + O Acetyl L homoserine => Acetate + H+ + L-Homocysteine | cytosol | 2.5.1.49 | WP_011940073.1 or WP_041245581.1 | -